Complex: Predicted complex DTX3L-PARP9-RBM43
Organism: Homo sapiens
Complex Portal accession: CPX-15972

Components:
RBM43 (RNA-binding protein 43, UniProt Q6ZSC3)
PARP9 (Protein mono-ADP-ribosyltransferase PARP9, UniProt Q8IXQ6)
DTX3L (E3 ubiquitin-protein ligase DTX3L, UniProt Q8TDB6)

hu.MAP: huMAP3_02080.1
Evidence: machine learning method evidence used in automatic assertion (ECO:0008004)